Biotin metabolism in Cellulomonas timonensis DSM 100699
Subsystem of AGORA2 Cellulomonas timonensis DSM 100699, a genome-scale metabolic model of Cellulomonas timonensis DSM 100699, version 2.01. It holds 3 reactions and 2 genes.

1. biotin-[acetyl-CoA-carboxylase] ligase, irreversible (BACCLi), EC 6.2.1.11, 6.3.4.9, 6.3.4.10, 6.3.4.11, 6.3.4.15
   Biotinyl-5-AMP + Diphosphate -> ATP + Biotin + H+  (cytosol)
   Genes: BN3788_RS08770

2. Holocarboxylase Synthestase (Biotin Protein Ligase) (BTNPL)
   Apocarboxylase (Lys residue) + Biotinyl-5-AMP -> AMP + Holocarboxylase (biotin covalent bound to Lys residue of apoC) + H+  (cytosol)
   Genes: BN3788_RS08770

3. biotin-carboxyl-carrier-protein:carbon-dioxide ligase (ADP-forming) (BTNCLi)
   Holocarboxylase (biotin covalent bound to Lys residue of apoC) + ATP + Bicarbonate -> ADP + Carboxybiotin-carboxyl-carrier protein + H+ + phosphate  (cytosol)
   Genes: BN3788_RS08805 and BN3788_RS08805

Genes: BN3788_RS08770, BN3788_RS08805